Organism: Citrus clementina
Source: MapMan bin assignment (PLAZA 5.0)

Complex (4):
LOC18040154, LOC18038822, LOC18033969, LOC18052796

Channel (1):
- LOC18041040 (protein TIC110, chloroplastic)

Co-chaperone (1):
LOC18038255

AAA-ATPase motor complex (5):
LOC18045776, LOC18031598, LOC18036077, LOC18042400, LOC18039478

Redox regulon complex (6):
- LOC18031202 (short-chain dehydrogenase TIC 32, chloroplastic)
- LOC18033756 (protein TIC 62, chloroplastic)
- LOC18031308 (short-chain dehydrogenase TIC 32, chloroplastic)
- LOC18054233 (protein TIC 55, chloroplastic)
- LOC18033027 (short-chain dehydrogenase TIC 32, chloroplastic)
- LOC18054234 (protein TIC 55, chloroplastic)

Regulatory factor (2):
- LOC18041934 (protein TIC 22, chloroplastic)
- LOC18031528 (protein TIC 22-like, chloroplastic)

Interconnecting (1):
LOC18055064

MapMan bin: Protein translocation > chloroplast > inner envelope TIC translocation system
Identifier: 23.1.3
Parent bin: Protein translocation > chloroplast
Child terms with annotated genes: Protein translocation > chloroplast > inner envelope TIC translocation system > TIC-20 complex (4); Protein translocation > chloroplast > inner envelope TIC translocation system > translocation channel (Tic110) (1); Protein translocation > chloroplast > inner envelope TIC translocation system > co-chaperone (Tic40) (1); Protein translocation > chloroplast > inner envelope TIC translocation system > AAA-ATPase motor complex (5); Protein translocation > chloroplast > inner envelope TIC translocation system > redox regulon complex (6); Protein translocation > chloroplast > inner envelope TIC translocation system > regulatory factor (Tic22) (2); Protein translocation > chloroplast > inner envelope TIC translocation system > TOC-TIC interconnecting protein (Tic236) (1)
